# Brown-Vialetto-Van Laere syndrome 1

Organism: Mus musculus
Source: Rat Genome Database disease ontology annotations
Evidence codes: ISO sequence orthology

A Brown-Vialetto-Van Laere syndrome that is characterized by progressive bulbar palsy with sensorineural deafness that has material basis in homozygous or compound heterozygous mutation in the C20ORF54 gene (SLC52A3) on chromosome 20p13.

Genes annotated directly (2):
- Slc52a2 (solute carrier protein 52, member 2): ISO from ClinVar PMID:24253200
- Slc52a3 (solute carrier protein family 52, member 3): ISO from OMIM; ISO from ClinVar PMID:16199547

Identifier: DOID:0080785
Synonyms: BVVLS1
Parent terms: is a Brown-Vialetto-Van Laere syndrome; is a autosomal recessive disease
